UMP biosynthesis via de novo pathway in Loigolactobacillus bifermentans DSM 20003

Class: Pyrimidine metabolism. Proteins placed by automatic annotation (unreviewed entries).

Sub-pathway: (S)-dihydroorotate from bicarbonate
Step 1 of 3: carbamoyl-phosphate synthase (glutamine-hydrolyzing) (EC 6.3.5.5); glutaminase (EC 3.5.1.2). Genes: carA (FC07_GL002059, A0A0R1GLQ9), carA (FC07_GL000861, A0A0R1GTY1)
  hydrogencarbonate + L-glutamine + 2 ATP + H2O = carbamoyl phosphate + L-glutamate + 2 ADP + phosphate + 2 H(+) [RHEA:18633]
  L-glutamine + H2O = L-glutamate + NH4(+) [RHEA:15889]
Step 1 of 3: carbamoyl-phosphate synthase (glutamine-hydrolyzing) (EC 6.3.5.5); carbamoyl-phosphate synthase (ammonia) (EC 6.3.4.16). Genes: carB (FC07_GL002060, A0A0R1GEW3), carB (FC07_GL000860, A0A0R1GJM1)
  hydrogencarbonate + L-glutamine + 2 ATP + H2O = carbamoyl phosphate + L-glutamate + 2 ADP + phosphate + 2 H(+) [RHEA:18633]
  hydrogencarbonate + NH4(+) + 2 ATP = carbamoyl phosphate + 2 ADP + phosphate + 2 H(+) [RHEA:18029]
Step 2 of 3: aspartate carbamoyltransferase (EC 2.1.3.2). Genes: pyrB (FC07_GL000863, A0A0R1GK50)
  carbamoyl phosphate + L-aspartate = N-carbamoyl-L-aspartate + phosphate + H(+) [RHEA:20013]
Step 3 of 3: dihydroorotase (EC 3.5.2.3). Genes: pyrC (FC07_GL000862, A0A0R1GJX8)
  (S)-dihydroorotate + H2O = N-carbamoyl-L-aspartate + H(+) [RHEA:24296]

Sub-pathway: orotate from (S)-dihydroorotate (NAD(+) route)
Step 1 of 1: dihydroorotate dehydrogenase (NAD(+)) (EC 1.3.1.14). Genes: pyrD (FC07_GL000858, A0A0R1GRC8)
  (S)-dihydroorotate + NAD(+) = orotate + NADH + H(+) [RHEA:13513]
  (S)-dihydroorotate + A = orotate + AH2 [RHEA:18073]

Sub-pathway: UMP from orotate
Step 1 of 2: orotate phosphoribosyltransferase (EC 2.4.2.10). Genes: pyrE (FC07_GL000856, A0A0R1GS36)
  orotidine 5'-phosphate + diphosphate = orotate + 5-phospho-alpha-D-ribose 1-diphosphate [RHEA:10380]
Step 2 of 2: orotidine-5'-phosphate decarboxylase (EC 4.1.1.23). Genes: pyrF (FC07_GL000857, A0A0R1GPE7)
  orotidine 5'-phosphate + H(+) = UMP + CO2 [RHEA:11596]

Not placed at a step:
Other members. Genes: pyrK (FC07_GL000859, A0A0R1GJQ5)
